KBase model GCF_000404165.1: Cofactor and Prosthetic Group Biosynthesis
Organism: Methanobrevibacter sp. AbM4
6 reactions and 2 genes.
The model file names no subsystems; reactions are grouped by the subsystem or pathway that their identifiers have in BiGG, VMH, KEGG or MetaCyc, so a group may be only a fragment of its pathway.

1. thiazole phosphate synthesis
   ATP + L-Tyrosine + L-Cysteine + 1-deoxy-D-xylulose5-phosphate → H2O + CO2 + PPi + AMP + L-Alanine + 2 H+ + 4-Methyl-5--2-phosphoethyl-thiazole + 4-Hydroxy-benzylalcohol  (cytosol)
   Genes: nifS

2. Cobalt-precorrin-2 C(20)-methyltransferase, EC 2.1.1.151
   S-Adenosyl-L-methionine + 2 H+ + Cobalt-precorrin 2 ⇌ S-Adenosyl-homocysteine + Cobalt-precorrin 3  (cytosol)
   Genes: cobI

3. S-adenosylmethione:2-demethylmenaquinone methyltransferase
   S-Adenosyl-L-methionine + 2-Demethylmenaquinone 8 → S-Adenosyl-homocysteine + H+ + Menaquinone 8  (cytosol)

4. 2C-methyl-D-erythritol 2,4 cyclodiphosphate dehydratase
   NADH + H+ + 2-C-methyl-D-erythritol2-4-cyclodiphosphate → H2O + NAD + 1-Hydroxy-2-methyl-2-butenyl 4-diphosphate  (cytosol)

5. 4-amino-2-methyl-5-phosphomethylpyrimidine synthetase
   H2O + NAD + AIR → NADH + 2 Formate + 4 H+ + 4-Amino-5-phosphomethyl-2-methylpyrimidine  (cytosol)

6. protoporphyrinogen oxidase (anaerobic), EC 1.3.3.4
   3 Fumarate + ProtoporphyrinogenIX → 3 Succinate + Protoporphyrin  (cytosol)